One subsystem of EMBL GEMs Anaerolinea thermophila UNI 1, a genome-scale metabolic model of Anaerolinea thermophila UNI 1: 3 reactions and 2 genes.
The model file names no subsystems; reactions are grouped by the subsystem or pathway that their identifiers have in BiGG, VMH, KEGG or MetaCyc, so a group may be only a fragment of its pathway.

reaction | equation | compartment | EC | gene rule | PMID
Inorganic diphosphatase | H2O + Diphosphate => H+ + 2 Phosphate | cytosol | 3.6.1.1 | WP_013558988.1 | -
Inorganic triphosphatase | H2O + Inorganic triphosphate => H+ + Phosphate + Diphosphate | cytosol | 3.6.1.25 | WP_013558988.1 | -
Phosphoenolpyruvate carboxykinase | ATP + Oxaloacetate => ADP + CO2 + Phosphoenolpyruvate | cytosol | 4.1.1.49 | WP_013559869.1 | -

Genes: WP_013558988.1, WP_013559869.1

Subsystem: Anaplerotic Reactions